Organism: Carica papaya
Source: MapMan bin assignment (PLAZA 5.0)

Genes assigned to this bin (14):
Cpa.g.sc1.293, Cpa.g.sc83.12, Cpa.g.sc179.54, Cpa.g.sc332.4, Cpa.g.sc165.28, Cpa.g.sc1040.2, Cpa.g.sc46.33, Cpa.g.sc114.59, Cpa.g.c27842.3, Cpa.g.sc97.51, Cpa.g.sc9.333, Cpa.g.sc3.131, Cpa.g.sc3.130, Cpa.g.sc132.75

MapMan bin: Vesicle trafficking > post-Golgi trafficking > vesicle tethering > RAB-GTPase activation > RAB-GTPase-activating protein (RAB-GAP)
Identifier: 22.3.4.2.1
Parent bin: Vesicle trafficking > post-Golgi trafficking > vesicle tethering > RAB-GTPase activation
